A KEGG organism pathway
Organism: Pantoea stewartii subsp. stewartii (Prokaryotes > Bacteria > Enterobacteria > Pantoea)
Genes are placed on KEGG's reference pathway by orthology. The organism may not use every step.

Reaction sequence 1:
1) Acetyl-[acyl-carrier protein] + Malonyl-[acyl-carrier protein] => Acetoacetyl-[acp]. Acetyl-[acyl-carrier protein] + Malonyl-[acyl-carrier protein] <=> Acetoacetyl-[acp] + CO2 + Acyl-carrier protein (R04355, EC 2.3.1.179, 2.3.1.41). Catalysed by 3-oxoacyl-[acyl-carrier-protein] synthase I: DSJ_17300; 3-oxoacyl-[acyl-carrier-protein] synthase II: DSJ_10675.
2) Acetoacetyl-[acp] <=> (3R)-3-Hydroxybutanoyl-[acyl-carrier protein]. (3R)-3-Hydroxybutanoyl-[acyl-carrier protein] + NADP+ <=> Acetoacetyl-[acp] + NADPH + H+ (R04533, EC 1.1.1.100). Catalysed by 3-oxoacyl-[acyl-carrier protein] reductase: fabG (DSJ_10665), DSJ_13850.
3) (3R)-3-Hydroxybutanoyl-[acyl-carrier protein] <=> But-2-enoyl-[acyl-carrier protein]. (3R)-3-Hydroxybutanoyl-[acyl-carrier protein] <=> But-2-enoyl-[acyl-carrier protein] + H2O (R04428, EC 4.2.1.59). Catalysed by 3-hydroxyacyl-[acyl-carrier protein] dehydratase / trans-2-decenoyl-[acyl-carrier protein] isomerase: DSJ_09730; 3-hydroxyacyl-[acyl-carrier-protein] dehydratase: DSJ_06695.
4) But-2-enoyl-[acyl-carrier protein] <=> Butyryl-[acp]. Butyryl-[acp] + NAD+ <=> But-2-enoyl-[acyl-carrier protein] + NADH + H+ (R04429, EC 1.3.1.9). Catalysed by enoyl-[acyl-carrier protein] reductase I: DSJ_14395. Alternatively: Butyryl-[acp] + NADP+ <=> But-2-enoyl-[acyl-carrier protein] + NADPH + H+ (R04430, EC 1.3.1.10). Catalysed by enoyl-[acyl-carrier protein] reductase I: DSJ_14395.
5) Butyryl-[acp] + Malonyl-[acyl-carrier protein] => 3-Oxohexanoyl-[acp]. Butyryl-[acp] + Malonyl-[acyl-carrier protein] <=> 3-Oxohexanoyl-[acp] + CO2 + Acyl-carrier protein (R04952, EC 2.3.1.179, 2.3.1.41). Catalysed by 3-oxoacyl-[acyl-carrier-protein] synthase I: DSJ_17300; 3-oxoacyl-[acyl-carrier-protein] synthase II: DSJ_10675.
6) 3-Oxohexanoyl-[acp] <=> (3R)-3-Hydroxyhexanoyl-[acyl-carrier protein]. (3R)-3-Hydroxyhexanoyl-[acyl-carrier protein] + NADP+ <=> 3-Oxohexanoyl-[acp] + NADPH + H+ (R04953, EC 1.1.1.100). Catalysed by 3-oxoacyl-[acyl-carrier protein] reductase: fabG, DSJ_13850.
7) (3R)-3-Hydroxyhexanoyl-[acyl-carrier protein] <=> trans-Hex-2-enoyl-[acp]. (3R)-3-Hydroxyhexanoyl-[acyl-carrier protein] <=> trans-Hex-2-enoyl-[acp] + H2O (R04954, EC 4.2.1.59). Catalysed by 3-hydroxyacyl-[acyl-carrier protein] dehydratase / trans-2-decenoyl-[acyl-carrier protein] isomerase: DSJ_09730; 3-hydroxyacyl-[acyl-carrier-protein] dehydratase: DSJ_06695.
8) trans-Hex-2-enoyl-[acp] <=> Hexanoyl-[acp]. Hexanoyl-[acp] + NAD+ <=> trans-Hex-2-enoyl-[acp] + NADH + H+ (R04955, EC 1.3.1.9). Catalysed by enoyl-[acyl-carrier protein] reductase I: DSJ_14395. Alternatively: Hexanoyl-[acp] + NADP+ <=> trans-Hex-2-enoyl-[acp] + NADPH + H+ (R04956, EC 1.3.1.10). Catalysed by enoyl-[acyl-carrier protein] reductase I: DSJ_14395.
9) Hexanoyl-[acp] + Malonyl-[acyl-carrier protein] => 3-Oxooctanoyl-[acp]. Hexanoyl-[acp] + Malonyl-[acyl-carrier protein] <=> 3-Oxooctanoyl-[acp] + CO2 + Acyl-carrier protein (R04957, EC 2.3.1.179, 2.3.1.41). Catalysed by 3-oxoacyl-[acyl-carrier-protein] synthase I: DSJ_17300; 3-oxoacyl-[acyl-carrier-protein] synthase II: DSJ_10675.
10) 3-Oxooctanoyl-[acp] <=> (3R)-3-Hydroxyoctanoyl-[acyl-carrier protein]. (3R)-3-Hydroxyoctanoyl-[acyl-carrier protein] + NADP+ <=> 3-Oxooctanoyl-[acp] + NADPH + H+ (R04536, EC 1.1.1.100). Catalysed by 3-oxoacyl-[acyl-carrier protein] reductase: fabG, DSJ_13850.
11) (3R)-3-Hydroxyoctanoyl-[acyl-carrier protein] <=> trans-Oct-2-enoyl-[acp]. (3R)-3-Hydroxyoctanoyl-[acyl-carrier protein] <=> trans-Oct-2-enoyl-[acp] + H2O (R04537, EC 4.2.1.59). Catalysed by 3-hydroxyacyl-[acyl-carrier protein] dehydratase / trans-2-decenoyl-[acyl-carrier protein] isomerase: DSJ_09730; 3-hydroxyacyl-[acyl-carrier-protein] dehydratase: DSJ_06695.
12) trans-Oct-2-enoyl-[acp] <=> Octanoyl-[acp]. Octanoyl-[acp] + NAD+ <=> trans-Oct-2-enoyl-[acp] + NADH + H+ (R04958, EC 1.3.1.9). Catalysed by enoyl-[acyl-carrier protein] reductase I: DSJ_14395. Alternatively: Octanoyl-[acp] + NADP+ <=> trans-Oct-2-enoyl-[acp] + NADPH + H+ (R04959, EC 1.3.1.10). Catalysed by enoyl-[acyl-carrier protein] reductase I: DSJ_14395.
13) Octanoyl-[acp] + Malonyl-[acyl-carrier protein] => 3-Oxodecanoyl-[acp]. Octanoyl-[acp] + Malonyl-[acyl-carrier protein] <=> 3-Oxodecanoyl-[acp] + CO2 + Acyl-carrier protein (R04960, EC 2.3.1.179, 2.3.1.41). Catalysed by 3-oxoacyl-[acyl-carrier-protein] synthase I: DSJ_17300; 3-oxoacyl-[acyl-carrier-protein] synthase II: DSJ_10675.
14) 3-Oxodecanoyl-[acp] <=> (3R)-3-Hydroxydecanoyl-[acyl-carrier protein]. (3R)-3-Hydroxydecanoyl-[acyl-carrier protein] + NADP+ <=> 3-Oxodecanoyl-[acp] + NADPH (R04534, EC 1.1.1.100). Catalysed by 3-oxoacyl-[acyl-carrier protein] reductase: fabG, DSJ_13850.
15) (3R)-3-Hydroxydecanoyl-[acyl-carrier protein] <=> trans-Dec-2-enoyl-[acp]. (3R)-3-Hydroxydecanoyl-[acyl-carrier protein] <=> trans-Dec-2-enoyl-[acp] + H2O (R04535, EC 4.2.1.59). Catalysed by 3-hydroxyacyl-[acyl-carrier protein] dehydratase / trans-2-decenoyl-[acyl-carrier protein] isomerase: DSJ_09730; 3-hydroxyacyl-[acyl-carrier-protein] dehydratase: DSJ_06695.
16) trans-Dec-2-enoyl-[acp] <=> Decanoyl-[acp]. Decanoyl-[acp] + NAD+ <=> trans-Dec-2-enoyl-[acp] + NADH + H+ (R04961, EC 1.3.1.9). Catalysed by enoyl-[acyl-carrier protein] reductase I: DSJ_14395. Alternatively: Decanoyl-[acp] + NADP+ <=> trans-Dec-2-enoyl-[acp] + NADPH + H+ (R04962, EC 1.3.1.10). Catalysed by enoyl-[acyl-carrier protein] reductase I: DSJ_14395.
17) Decanoyl-[acp] + Malonyl-[acyl-carrier protein] => 3-Oxododecanoyl-[acp]. Decanoyl-[acp] + Malonyl-[acyl-carrier protein] <=> 3-Oxododecanoyl-[acp] + CO2 + Acyl-carrier protein (R04963, EC 2.3.1.179, 2.3.1.41). Catalysed by 3-oxoacyl-[acyl-carrier-protein] synthase I: DSJ_17300; 3-oxoacyl-[acyl-carrier-protein] synthase II: DSJ_10675.
18) 3-Oxododecanoyl-[acp] <=> (3R)-3-Hydroxydodecanoyl-[acyl-carrier protein]. (3R)-3-Hydroxydodecanoyl-[acyl-carrier protein] + NADP+ <=> 3-Oxododecanoyl-[acp] + NADPH + H+ (R04964, EC 1.1.1.100). Catalysed by 3-oxoacyl-[acyl-carrier protein] reductase: fabG, DSJ_13850.
19) (3R)-3-Hydroxydodecanoyl-[acyl-carrier protein] <=> trans-Dodec-2-enoyl-[acp]. (3R)-3-Hydroxydodecanoyl-[acyl-carrier protein] <=> trans-Dodec-2-enoyl-[acp] + H2O (R04965, EC 4.2.1.59). Catalysed by 3-hydroxyacyl-[acyl-carrier protein] dehydratase / trans-2-decenoyl-[acyl-carrier protein] isomerase: DSJ_09730; 3-hydroxyacyl-[acyl-carrier-protein] dehydratase: DSJ_06695.
20) trans-Dodec-2-enoyl-[acp] <=> Dodecanoyl-[acyl-carrier protein]. Dodecanoyl-[acyl-carrier protein] + NAD+ <=> trans-Dodec-2-enoyl-[acp] + NADH + H+ (R04724, EC 1.3.1.9). Catalysed by enoyl-[acyl-carrier protein] reductase I: DSJ_14395. Alternatively: Dodecanoyl-[acyl-carrier protein] + NADP+ <=> trans-Dodec-2-enoyl-[acp] + NADPH + H+ (R04725, EC 1.3.1.10). Catalysed by enoyl-[acyl-carrier protein] reductase I: DSJ_14395.
21) Dodecanoyl-[acyl-carrier protein] + Malonyl-[acyl-carrier protein] => 3-Oxotetradecanoyl-[acp]. Dodecanoyl-[acyl-carrier protein] + Malonyl-[acyl-carrier protein] <=> 3-Oxotetradecanoyl-[acp] + CO2 + Acyl-carrier protein (R04726, EC 2.3.1.179, 2.3.1.41). Catalysed by 3-oxoacyl-[acyl-carrier-protein] synthase I: DSJ_17300; 3-oxoacyl-[acyl-carrier-protein] synthase II: DSJ_10675.
22) 3-Oxotetradecanoyl-[acp] <=> (3R)-3-Hydroxytetradecanoyl-[acyl-carrier protein]. (3R)-3-Hydroxytetradecanoyl-[acyl-carrier protein] + NADP+ <=> 3-Oxotetradecanoyl-[acp] + NADPH + H+ (R04566, EC 1.1.1.100). Catalysed by 3-oxoacyl-[acyl-carrier protein] reductase: fabG, DSJ_13850.
23) (3R)-3-Hydroxytetradecanoyl-[acyl-carrier protein] <=> trans-Tetradec-2-enoyl-[acp]. (3R)-3-Hydroxytetradecanoyl-[acyl-carrier protein] <=> trans-Tetradec-2-enoyl-[acp] + H2O (R04568, EC 4.2.1.59). Catalysed by 3-hydroxyacyl-[acyl-carrier protein] dehydratase / trans-2-decenoyl-[acyl-carrier protein] isomerase: DSJ_09730; 3-hydroxyacyl-[acyl-carrier-protein] dehydratase: DSJ_06695.
24) trans-Tetradec-2-enoyl-[acp] <=> Tetradecanoyl-[acp]. Tetradecanoyl-[acp] + NAD+ <=> trans-Tetradec-2-enoyl-[acp] + NADH + H+ (R04966, EC 1.3.1.9). Catalysed by enoyl-[acyl-carrier protein] reductase I: DSJ_14395. Alternatively: Tetradecanoyl-[acp] + NADP+ <=> trans-Tetradec-2-enoyl-[acp] + NADPH + H+ (R04967, EC 1.3.1.10). Catalysed by enoyl-[acyl-carrier protein] reductase I: DSJ_14395.
25) Tetradecanoyl-[acp] + Malonyl-[acyl-carrier protein] => 3-Oxohexadecanoyl-[acp]. Tetradecanoyl-[acp] + Malonyl-[acyl-carrier protein] <=> 3-Oxohexadecanoyl-[acp] + CO2 + Acyl-carrier protein (R04968, EC 2.3.1.179, 2.3.1.41). Catalysed by 3-oxoacyl-[acyl-carrier-protein] synthase I: DSJ_17300; 3-oxoacyl-[acyl-carrier-protein] synthase II: DSJ_10675.
26) 3-Oxohexadecanoyl-[acp] <=> (3R)-3-Hydroxypalmitoyl-[acyl-carrier protein]. (3R)-3-Hydroxypalmitoyl-[acyl-carrier protein] + NADP+ <=> 3-Oxohexadecanoyl-[acp] + NADPH + H+ (R04543, EC 1.1.1.100). Catalysed by 3-oxoacyl-[acyl-carrier protein] reductase: fabG, DSJ_13850.
27) (3R)-3-Hydroxypalmitoyl-[acyl-carrier protein] <=> trans-Hexadec-2-enoyl-[acp]. (3R)-3-Hydroxypalmitoyl-[acyl-carrier protein] <=> trans-Hexadec-2-enoyl-[acp] + H2O (R04544, EC 4.2.1.59). Catalysed by 3-hydroxyacyl-[acyl-carrier protein] dehydratase / trans-2-decenoyl-[acyl-carrier protein] isomerase: DSJ_09730; 3-hydroxyacyl-[acyl-carrier-protein] dehydratase: DSJ_06695.
28) trans-Hexadec-2-enoyl-[acp] <=> Hexadecanoyl-[acp]. Hexadecanoyl-[acp] + NAD+ <=> trans-Hexadec-2-enoyl-[acp] + NADH + H+ (R04969, EC 1.3.1.9). Catalysed by enoyl-[acyl-carrier protein] reductase I: DSJ_14395. Alternatively: Hexadecanoyl-[acp] + NADP+ <=> trans-Hexadec-2-enoyl-[acp] + NADPH + H+ (R04970, EC 1.3.1.10). Catalysed by enoyl-[acyl-carrier protein] reductase I: DSJ_14395.

Reaction sequence 2 (genes listed for only part of it):
1) Acetyl-CoA <=> Malonyl-CoA. ATP + Acetyl-CoA + HCO3- <=> ADP + Orthophosphate + Malonyl-CoA (R00742, EC 6.4.1.2). Catalysed by acetyl-CoA carboxylase, biotin carboxylase subunit: DSJ_21790; acetyl-CoA carboxylase carboxyl transferase subunit alpha: DSJ_06720; acetyl-CoA carboxylase carboxyl transferase subunit beta: DSJ_17230; acetyl-CoA carboxylase biotin carboxyl carrier protein: DSJ_21785.
2) Malonyl-CoA => Malonyl-[acyl-carrier protein]. Malonyl-CoA + Acyl-carrier protein <=> CoA + Malonyl-[acyl-carrier protein] (R01626, EC 2.3.1.39). Catalysed by [acyl-carrier-protein] S-malonyltransferase: DSJ_10660.
3) From the substrate of step 1: Acetyl-CoA => Acetyl-[acyl-carrier protein]. Reaction R01624. No gene is listed for this step.
4) Acetyl-[acyl-carrier protein] + Malonyl-[acyl-carrier protein] => Acetoacetyl-[acp]. Reaction R04355 (DSJ_17300, DSJ_10675), as in step 1 of reaction sequence 1.
- Alternative to steps 3-4: Acetyl-CoA + Malonyl-[acyl-carrier protein] => Acetoacetyl-[acp]. Acetyl-CoA + Malonyl-[acyl-carrier protein] <=> Acetoacetyl-[acp] + CoA + CO2 (R10707, EC 2.3.1.180). Catalysed by 3-oxoacyl-[acyl-carrier-protein] synthase III: DSJ_10655.

Further reactions:
- Hexadecanoic acid => Palmitoyl-CoA. ATP + Hexadecanoic acid + CoA <=> AMP + Palmitoyl-CoA + Diphosphate (R01280, EC 6.2.1.3). Catalysed by long-chain-fatty-acid---CoA ligase: DSJ_14925.
- Acyl-[acyl-carrier protein] + Malonyl-[acyl-carrier protein] => 3-Oxoacyl-[acyl-carrier protein]. Acyl-[acyl-carrier protein] + Malonyl-[acyl-carrier protein] <=> 3-Oxoacyl-[acyl-carrier protein] + CO2 + Acyl-carrier protein (R02768, EC 2.3.1.179, 2.3.1.41). Catalysed by 3-oxoacyl-[acyl-carrier-protein] synthase I: DSJ_17300; 3-oxoacyl-[acyl-carrier-protein] synthase II: DSJ_10675.
- 3-Oxoacyl-[acyl-carrier protein] <=> (3R)-3-Hydroxyacyl-[acyl-carrier protein]. (3R)-3-Hydroxyacyl-[acyl-carrier protein] + NADP+ <=> 3-Oxoacyl-[acyl-carrier protein] + NADPH + H+ (R02767, EC 1.1.1.100). Catalysed by 3-oxoacyl-[acyl-carrier protein] reductase: fabG, DSJ_13850.
- (3R)-3-Hydroxyacyl-[acyl-carrier protein] <=> trans-2,3-Dehydroacyl-[acyl-carrier protein]. (3R)-3-Hydroxyacyl-[acyl-carrier protein] <=> trans-2,3-Dehydroacyl-[acyl-carrier protein] + H2O (R10208, EC 4.2.1.59). Catalysed by 3-hydroxyacyl-[acyl-carrier protein] dehydratase / trans-2-decenoyl-[acyl-carrier protein] isomerase: DSJ_09730; 3-hydroxyacyl-[acyl-carrier-protein] dehydratase: DSJ_06695.
- trans-2,3-Dehydroacyl-[acyl-carrier protein] <=> Acyl-[acyl-carrier protein]. Acyl-[acyl-carrier protein] + NAD+ <=> trans-2,3-Dehydroacyl-[acyl-carrier protein] + NADH + H+ (R01403, EC 1.3.1.9). Catalysed by enoyl-[acyl-carrier protein] reductase I: DSJ_14395.
- trans-2,3-Dehydroacyl-[acyl-carrier protein] <=> Acyl-[acyl-carrier protein]. Acyl-[acyl-carrier protein] + NADP+ <=> trans-2,3-Dehydroacyl-[acyl-carrier protein] + NADPH + H+ (R01404, EC 1.3.1.10). Catalysed by enoyl-[acyl-carrier protein] reductase I: DSJ_14395.
- Hexadecanoyl-[acp] + Malonyl-[acyl-carrier protein] => 3-Oxostearoyl-[acp]. Hexadecanoyl-[acp] + Malonyl-[acyl-carrier protein] <=> 3-Oxostearoyl-[acp] + Acyl-carrier protein + CO2 (R07762, EC 2.3.1.179, 2.3.1.41). Catalysed by 3-oxoacyl-[acyl-carrier-protein] synthase I: DSJ_17300; 3-oxoacyl-[acyl-carrier-protein] synthase II: DSJ_10675.
- 3-Oxostearoyl-[acp] <=> (3R)-3-Hydroxyoctadecanoyl-[acyl-carrier protein]. 3-Oxostearoyl-[acp] + NADPH + H+ <=> (3R)-3-Hydroxyoctadecanoyl-[acyl-carrier protein] + NADP+ (R07763, EC 1.1.1.100). Catalysed by 3-oxoacyl-[acyl-carrier protein] reductase: fabG, DSJ_13850.
- (3R)-3-Hydroxyoctadecanoyl-[acyl-carrier protein] <=> (2E)-Octadecenoyl-[acp]. (3R)-3-Hydroxyoctadecanoyl-[acyl-carrier protein] <=> (2E)-Octadecenoyl-[acp] + H2O (R07764, EC 2.3.1.-, 4.2.1.-). Catalysed by 3-hydroxyacyl-[acyl-carrier-protein] dehydratase: DSJ_06695.
- (2E)-Octadecenoyl-[acp] <=> Octadecanoyl-[acyl-carrier protein]. (2E)-Octadecenoyl-[acp] + NADH + H+ <=> Octadecanoyl-[acyl-carrier protein] + NAD+ (R07765, EC 1.3.1.9). Catalysed by enoyl-[acyl-carrier protein] reductase I: DSJ_14395.
- trans-Dec-2-enoyl-[acp] <=> cis-Dec-3-enoyl-[acp] (R07639, EC 5.3.3.14). Catalysed by 3-hydroxyacyl-[acyl-carrier protein] dehydratase / trans-2-decenoyl-[acyl-carrier protein] isomerase: DSJ_09730.
- Long-chain fatty acid => Long-chain acyl-CoA. ATP + Long-chain fatty acid + CoA <=> AMP + Diphosphate + Long-chain acyl-CoA (R00390, EC 6.2.1.3). Catalysed by long-chain-fatty-acid---CoA ligase: DSJ_14925.

Other genes on the map:
- DSJ_10670: acyl carrier protein [K02078]
- DSJ_24190: type III secretion system protein [K02078]

This pathway is Fatty acid biosynthesis - Pantoea stewartii subsp. stewartii.
KEGG pathway pstw00061
Class: Metabolism > Lipid metabolism

Modules complete in this genome:
- beta-Oxidation, acyl-CoA synthesis (M00086)
- Fatty acid biosynthesis, initiation (M00082)
- Fatty acid biosynthesis, elongation (M00083)
